Lipoic acid metabolism - Phanerochaete carnosa
KEGG pathway pco00785
Organism: Phanerochaete carnosa (Eukaryotes > Fungi > Basidiomycetes > Agaricomycetes)
The steps and any description are KEGG's general ones. This genome's genes are matched to them by orthology.
Class: Metabolism > Metabolism of cofactors and vitamins

[Pyruvate oxidation, pyruvate => acetyl-CoA (module M00307, complete in this genome)]
1. Pyruvate + Thiamin diphosphate => 2-(alpha-Hydroxyethyl)thiamine diphosphate. Pyruvate + Thiamin diphosphate <=> 2-(alpha-Hydroxyethyl)thiamine diphosphate + CO2 (R00014, EC 1.2.4.1). Catalysed by pyruvate dehydrogenase E1 component subunit alpha: PHACADRAFT_255757; pyruvate dehydrogenase E1 component subunit beta: PHACADRAFT_249505.
2. 2-(alpha-Hydroxyethyl)thiamine diphosphate + Enzyme N6-(lipoyl)lysine <=> [Dihydrolipoyllysine-residue acetyltransferase] S-acetyldihydrolipoyllysine + Thiamin diphosphate (R03270, EC 1.2.4.1). Catalysed by pyruvate dehydrogenase E1 component subunit alpha: PHACADRAFT_255757; pyruvate dehydrogenase E1 component subunit beta: PHACADRAFT_249505.
3. [Dihydrolipoyllysine-residue acetyltransferase] S-acetyldihydrolipoyllysine => Acetyl-CoA + Enzyme N6-(dihydrolipoyl)lysine. Acetyl-CoA + Enzyme N6-(dihydrolipoyl)lysine <=> CoA + [Dihydrolipoyllysine-residue acetyltransferase] S-acetyldihydrolipoyllysine (R02569, EC 2.3.1.12). Catalysed by pyruvate dehydrogenase E2 component (dihydrolipoyllysine-residue acetyltransferase): PHACADRAFT_247643.
- Alternative to steps 1-3: Pyruvate => Acetyl-CoA. Pyruvate + CoA + NAD+ <=> Acetyl-CoA + CO2 + NADH + H+ (R00209, EC 1.2.1.104). Catalysed by pyruvate dehydrogenase E1 component subunit alpha: PHACADRAFT_255757; pyruvate dehydrogenase E1 component subunit beta: PHACADRAFT_249505; dihydrolipoyl dehydrogenase: PHACADRAFT_261612; pyruvate dehydrogenase E2 component (dihydrolipoyllysine-residue acetyltransferase): PHACADRAFT_247643.
4. Enzyme N6-(dihydrolipoyl)lysine <=> Enzyme N6-(lipoyl)lysine. Enzyme N6-(dihydrolipoyl)lysine + NAD+ <=> Enzyme N6-(lipoyl)lysine + NADH + H+ (R07618, EC 1.8.1.4). Catalysed by dihydrolipoyl dehydrogenase: PHACADRAFT_261612.

[Glycine cleavage system (module M00621, complete in this genome)]
1. Glycine + Lipoylprotein <=> [Protein]-S8-aminomethyldihydrolipoyllysine + CO2 (R03425, EC 1.4.4.2). Catalysed by glycine cleavage system P protein (glycine dehydrogenase): PHACADRAFT_203307, PHACADRAFT_168760.
2. [Protein]-S8-aminomethyldihydrolipoyllysine + Tetrahydrofolate <=> Dihydrolipoylprotein + 5,10-Methylenetetrahydrofolate + Ammonia (R04125, EC 2.1.2.10). Catalysed by glycine cleavage system T protein (aminomethyltransferase): PHACADRAFT_153081.
3. Dihydrolipoylprotein <=> Lipoylprotein. Dihydrolipoylprotein + NAD+ <=> Lipoylprotein + NADH + H+ (R03815, EC 1.8.1.4). Catalysed by dihydrolipoyl dehydrogenase: PHACADRAFT_261612.
4. From the substrate of step 2: Glycine + Tetrahydrofolate => Ammonia + 5,10-Methylenetetrahydrofolate. Glycine + Tetrahydrofolate + NAD+ <=> 5,10-Methylenetetrahydrofolate + Ammonia + CO2 + NADH + H+ (R01221, EC 1.4.1.27). Catalysed by glycine cleavage system P protein (glycine dehydrogenase): PHACADRAFT_203307, PHACADRAFT_168760; dihydrolipoyl dehydrogenase: PHACADRAFT_261612; glycine cleavage system T protein (aminomethyltransferase): PHACADRAFT_153081; glycine cleavage system H protein: PHACADRAFT_247626.

[Lipoic acid biosynthesis, eukaryotes, octanoyl-ACP => dihydrolipoyl-H (module M00882, complete in this genome)]
1. Octanoyl-[acp] => [Glycine cleavage system H]-N6-octanoyl-L-lysine. Octanoyl-[acp] + Glycine cleavage system H <=> [Glycine cleavage system H]-N6-octanoyl-L-lysine + Acyl-carrier protein (R12428, EC 2.3.1.181). Catalysed by lipoyl(octanoyl) transferase 2: PHACADRAFT_246836.
2. [Glycine cleavage system H]-N6-octanoyl-L-lysine => Dihydrolipoylprotein. [Glycine cleavage system H]-N6-octanoyl-L-lysine + [Fe-S] cluster scaffold protein carrying a [4Fe-4S]2+ cluster + 2 S-Adenosyl-L-methionine + 2 Reduced [2Fe-2S] ferredoxin + 8 H+ <=> Dihydrolipoylprotein + [Fe-S] cluster scaffold protein + 2 Hydrogen sulfide + 4 Fe2+ + 2 L-Methionine + 2 5'-Deoxyadenosine + 2 Oxidized [2Fe-2S] ferredoxin (R12424, EC 2.8.1.8). Catalysed by lipoyl synthase: PHACADRAFT_110818.

[Further reactions]
- [Lipoyl-carrier protein E2]-N6-octanoyl-L-lysine => Enzyme N6-(dihydrolipoyl)lysine. [Lipoyl-carrier protein E2]-N6-octanoyl-L-lysine + [Fe-S] cluster scaffold protein carrying a [4Fe-4S]2+ cluster + 2 S-Adenosyl-L-methionine + 2 Reduced [2Fe-2S] ferredoxin + 8 H+ <=> Enzyme N6-(dihydrolipoyl)lysine + [Fe-S] cluster scaffold protein + 2 Hydrogen sulfide + 4 Fe2+ + 2 L-Methionine + 2 5'-Deoxyadenosine + 2 Oxidized [2Fe-2S] ferredoxin (R12423, EC 2.8.1.8). Catalysed by lipoyl synthase: PHACADRAFT_110818.
- Links Enzyme N6-(dihydrolipoyl)lysine + 2-Methylpropanoyl-CoA and [Dihydrolipoyllysine-residue (2-methylpropanoyl)transferase] S-(2-methylpropanoyl)dihydrolipoyllysine. 2-Methylpropanoyl-CoA + Enzyme N6-(dihydrolipoyl)lysine <=> CoA + [Dihydrolipoyllysine-residue (2-methylpropanoyl)transferase] S-(2-methylpropanoyl)dihydrolipoyllysine (R02662, EC 2.3.1.168). Catalysed by 2-oxoisovalerate dehydrogenase E2 component (dihydrolipoyl transacylase): PHACADRAFT_246690.
- Links Enzyme N6-(dihydrolipoyl)lysine + (S)-2-Methylbutanoyl-CoA and [Dihydrolipoyllysine-residue (2-methylpropanoyl)transferase] S-(2-methylbutanoyl)dihydrolipoyllysine. (S)-2-Methylbutanoyl-CoA + Enzyme N6-(dihydrolipoyl)lysine <=> CoA + [Dihydrolipoyllysine-residue (2-methylpropanoyl)transferase] S-(2-methylbutanoyl)dihydrolipoyllysine (R03174, EC 2.3.1.168). Catalysed by 2-oxoisovalerate dehydrogenase E2 component (dihydrolipoyl transacylase): PHACADRAFT_246690.
- Links Enzyme N6-(dihydrolipoyl)lysine + 3-Methylbutanoyl-CoA and [Dihydrolipoyllysine-residue (2-methylpropanoyl)transferase] S-(3-methylbutanoyl)dihydrolipoyllysine. 3-Methylbutanoyl-CoA + Enzyme N6-(dihydrolipoyl)lysine <=> CoA + [Dihydrolipoyllysine-residue (2-methylpropanoyl)transferase] S-(3-methylbutanoyl)dihydrolipoyllysine (R04097, EC 2.3.1.168). Catalysed by 2-oxoisovalerate dehydrogenase E2 component (dihydrolipoyl transacylase): PHACADRAFT_246690.
- 2-Oxoglutarate + Thiamin diphosphate => 3-Carboxy-1-hydroxypropyl-ThPP. 2-Oxoglutarate + Thiamin diphosphate <=> 3-Carboxy-1-hydroxypropyl-ThPP + CO2 (R00621, EC 1.2.4.2). Catalysed by 2-oxoglutarate dehydrogenase E1 component: PHACADRAFT_261764.
- 3-Carboxy-1-hydroxypropyl-ThPP + Enzyme N6-(lipoyl)lysine <=> [Dihydrolipoyllysine-residue succinyltransferase] S-succinyldihydrolipoyllysine + Thiamin diphosphate (R03316, EC 1.2.4.2). Catalysed by 2-oxoglutarate dehydrogenase E1 component: PHACADRAFT_261764.
- Links Thiamin diphosphate + 3-Methyl-2-oxobutanoic acid and 2-Methyl-1-hydroxypropyl-ThPP. 3-Methyl-2-oxobutanoic acid + Thiamin diphosphate <=> 2-Methyl-1-hydroxypropyl-ThPP + CO2 (R07599, EC 1.2.4.4). Catalysed by 2-oxoisovalerate dehydrogenase E1 component subunit alpha: PHACADRAFT_212250; 2-oxoisovalerate dehydrogenase E1 component subunit beta: PHACADRAFT_208816.
- Links 2-Methyl-1-hydroxypropyl-ThPP + Enzyme N6-(lipoyl)lysine and Thiamin diphosphate + [Dihydrolipoyllysine-residue (2-methylpropanoyl)transferase] S-(2-methylpropanoyl)dihydrolipoyllysine. 2-Methyl-1-hydroxypropyl-ThPP + Enzyme N6-(lipoyl)lysine <=> [Dihydrolipoyllysine-residue (2-methylpropanoyl)transferase] S-(2-methylpropanoyl)dihydrolipoyllysine + Thiamin diphosphate (R07600, EC 1.2.4.4). Catalysed by 2-oxoisovalerate dehydrogenase E1 component subunit alpha: PHACADRAFT_212250; 2-oxoisovalerate dehydrogenase E1 component subunit beta: PHACADRAFT_208816.
- Links Thiamin diphosphate + 4-Methyl-2-oxopentanoate and 3-Methyl-1-hydroxybutyl-ThPP. 4-Methyl-2-oxopentanoate + Thiamin diphosphate <=> 3-Methyl-1-hydroxybutyl-ThPP + CO2 (R07601, EC 1.2.4.4). Catalysed by 2-oxoisovalerate dehydrogenase E1 component subunit alpha: PHACADRAFT_212250; 2-oxoisovalerate dehydrogenase E1 component subunit beta: PHACADRAFT_208816.
- Links 3-Methyl-1-hydroxybutyl-ThPP + Enzyme N6-(lipoyl)lysine and Thiamin diphosphate + [Dihydrolipoyllysine-residue (2-methylpropanoyl)transferase] S-(3-methylbutanoyl)dihydrolipoyllysine. 3-Methyl-1-hydroxybutyl-ThPP + Enzyme N6-(lipoyl)lysine <=> [Dihydrolipoyllysine-residue (2-methylpropanoyl)transferase] S-(3-methylbutanoyl)dihydrolipoyllysine + Thiamin diphosphate (R07602, EC 1.2.4.4). Catalysed by 2-oxoisovalerate dehydrogenase E1 component subunit alpha: PHACADRAFT_212250; 2-oxoisovalerate dehydrogenase E1 component subunit beta: PHACADRAFT_208816.
- Links Thiamin diphosphate + (S)-3-Methyl-2-oxopentanoic acid and 2-Methyl-1-hydroxybutyl-ThPP. (S)-3-Methyl-2-oxopentanoic acid + Thiamin diphosphate <=> 2-Methyl-1-hydroxybutyl-ThPP + CO2 (R07603, EC 1.2.4.4). Catalysed by 2-oxoisovalerate dehydrogenase E1 component subunit alpha: PHACADRAFT_212250; 2-oxoisovalerate dehydrogenase E1 component subunit beta: PHACADRAFT_208816.
- Links 2-Methyl-1-hydroxybutyl-ThPP + Enzyme N6-(lipoyl)lysine and Thiamin diphosphate + [Dihydrolipoyllysine-residue (2-methylpropanoyl)transferase] S-(2-methylbutanoyl)dihydrolipoyllysine. 2-Methyl-1-hydroxybutyl-ThPP + Enzyme N6-(lipoyl)lysine <=> [Dihydrolipoyllysine-residue (2-methylpropanoyl)transferase] S-(2-methylbutanoyl)dihydrolipoyllysine + Thiamin diphosphate (R07604, EC 1.2.4.4). Catalysed by 2-oxoisovalerate dehydrogenase E1 component subunit alpha: PHACADRAFT_212250; 2-oxoisovalerate dehydrogenase E1 component subunit beta: PHACADRAFT_208816.
- Thiamin diphosphate + 2-Oxoadipate => 4-Carboxy-1-hydroxybutyryl-ThPP. 2-Oxoadipate + Thiamin diphosphate <=> 4-Carboxy-1-hydroxybutyryl-ThPP + CO2 (R13166, EC 1.2.4.-). Catalysed by 2-oxoadipate dehydrogenase E1 component: PHACADRAFT_152038.
- 4-Carboxy-1-hydroxybutyryl-ThPP + Enzyme N6-(lipoyl)lysine <=> [Dihydrolipoyllysine-residue succinyltransferase] S-glutaryldihydrolipoyllysine + Thiamin diphosphate (R13167, EC 1.2.4.-). Catalysed by 2-oxoadipate dehydrogenase E1 component: PHACADRAFT_152038.
- [Dihydrolipoyllysine-residue succinyltransferase] S-glutaryldihydrolipoyllysine => Enzyme N6-(dihydrolipoyl)lysine + Glutaryl-CoA. Glutaryl-CoA + Enzyme N6-(dihydrolipoyl)lysine <=> CoA + [Dihydrolipoyllysine-residue succinyltransferase] S-glutaryldihydrolipoyllysine (R02571, EC 2.3.1.61). Catalysed by 2-oxoglutarate dehydrogenase E2 component (dihydrolipoamide succinyltransferase): PHACADRAFT_165777.
- [Dihydrolipoyllysine-residue succinyltransferase] S-succinyldihydrolipoyllysine => Succinyl-CoA + Enzyme N6-(dihydrolipoyl)lysine. Succinyl-CoA + Enzyme N6-(dihydrolipoyl)lysine <=> CoA + [Dihydrolipoyllysine-residue succinyltransferase] S-succinyldihydrolipoyllysine (R02570, EC 2.3.1.61). Catalysed by 2-oxoglutarate dehydrogenase E2 component (dihydrolipoamide succinyltransferase): PHACADRAFT_165777.
- (R)-Lipoate => Lipoyl-AMP. ATP + (R)-Lipoate <=> Diphosphate + Lipoyl-AMP (R07770, EC 6.3.1.20). Catalysed by lipoate---protein ligase: PHACADRAFT_137307.
- Octanoic acid => [Lipoyl-carrier protein E2]-N6-octanoyl-L-lysine. ATP + Octanoic acid + Lipoyl-carrier protein E2 <=> [Lipoyl-carrier protein E2]-N6-octanoyl-L-lysine + AMP + Diphosphate (R12429, EC 6.3.1.20). Catalysed by lipoate---protein ligase: PHACADRAFT_137307.
- (R)-Lipoate => Lipoylprotein. ATP + (R)-Lipoate + Glycine cleavage system H <=> Lipoylprotein + AMP + Diphosphate (R12433, EC 6.3.1.20). Catalysed by lipoate---protein ligase: PHACADRAFT_137307.
- Dihydrolipoate => Dihydrolipoyl-AMP. ATP + Dihydrolipoate <=> Dihydrolipoyl-AMP + Diphosphate (R12434). Catalysed by lipoate---protein ligase: PHACADRAFT_137307.
- (R)-Lipoate => Enzyme N6-(lipoyl)lysine. ATP + (R)-Lipoate + Lipoyl-carrier protein E2 <=> Enzyme N6-(lipoyl)lysine + AMP + Diphosphate (R12449, EC 6.3.1.20). Catalysed by lipoate---protein ligase: PHACADRAFT_137307.

[Modules complete in this genome]
- Glycine cleavage system (M00621)
- Pyruvate oxidation, pyruvate => acetyl-CoA (M00307)
- Lipoic acid biosynthesis, eukaryotes, octanoyl-ACP => dihydrolipoyl-H (M00882)
